Tetrahydrofolate interconversion in Besnoitia besnoiti

Class: One-carbon metabolism. Proteins placed by automatic annotation (unreviewed entries).

Member: glycine hydroxymethyltransferase (EC 2.1.2.1). Genes: BESB_054850 (A0A2A9MF53)
  (6R)-5,10-methylene-5,6,7,8-tetrahydrofolate + glycine + H2O = (6S)-5,6,7,8-tetrahydrofolate + L-serine [RHEA:15481]
